Pathway: ABC transporters - Methylobacterium tardum
KEGG pathway mtad02010
Organism: Methylobacterium tardum (Prokaryotes > Bacteria > Alphaproteobacteria > Methylobacterium)
Projected from a reference pathway through KEGG orthologs, so not all of it need apply to this organism.
Class: Environmental Information Processing > Membrane transport

The ATP-binding cassette (ABC) transporters form one of the largest known protein families, and are widespread in bacteria, archaea, and eukaryotes. They couple ATP hydrolysis to active transport of a wide variety of substrates such as ions, sugars, lipids, sterols, peptides, proteins, and drugs. The structure of a prokaryotic ABC transporter usually consists of three components; typically two integral membrane proteins each having six transmembrane segments, two peripheral proteins that bind and hydrolyze ATP, and a periplasmic (or lipoprotein) substrate-binding protein. Many of the genes for the three components form operons as in fact observed in many bacterial and archaeal genomes. On the other hand, in a typical eukaryotic ABC transporter, the membrane spanning protein and the ATP-binding protein are fused, forming a multi-domain protein with the membrane-spanning domain (MSD) and the nucleotide-binding domain (NBD).

Interactions and regulation (reference wiring, genes placed by orthology)
- Sulfate/Thiosulfate is linked to the complex of cysA + cysW + cysT (relation type not given).
- Orthophosphate is linked to the complex of pstB + pstA + pstC + pstS (relation type not given).
- Tungstate is linked to the complex of M6G65_29485 [tupC] + M6G65_29490 [tupB] + M6G65_29480 [tupA] (relation type not given).
- Orthophosphoric monoester is linked to the complex of phnC/M6G65_09305 [phnC] + phnE/M6G65_09300 [phnE] + phnD/M6G65_09310 [phnD] (relation type not given).
- Capsular polysaccharide is linked to the complex of M6G65_05375 [kpsM] + M6G65_29855 [kpsE] (relation type not given).
- Taurine is linked to the complex of M6G65_06230 [tauB] + M6G65_06235 [tauC] + tauA (relation type not given).
- Alkanesulfonate is linked to the complex of M6G65_09055 [ssuB] group (M6G65_09055 [ssuB], M6G65_15455 [ssuB], M6G65_24795 [ssuB], M6G65_27390 [ssuB]) + ssuC group (ssuC, M6G65_15460 [ssuC], M6G65_24790 [ssuC], M6G65_31800 [ssuC]) + M6G65_01085 [ssuA] group (M6G65_01085 [ssuA], M6G65_09065 [ssuA], M6G65_09070 [ssuA], M6G65_09395 [ssuA], M6G65_10400 [ssuA], M6G65_15480 [ssuA], M6G65_26100 [ssuA], M6G65_26320 [ssuA], M6G65_31790 [ssuA], M6G65_31805 [ssuA]) (relation type not given).
- L-Glutamate/L-Aspartate is linked to the complex of M6G65_12275 [gltL] + M6G65_12265 [gltJ] + M6G65_12270 [gltK] + M6G65_00035 [gltI]/M6G65_12260 [gltI]/M6G65_21095 [gltI] (relation type not given).
- Molybdate is linked to the complex of modB + modA/M6G65_31435 [modA] (relation type not given).
- L-Cystine is linked to the complex of M6G65_22595 [tcyC] + M6G65_22590 [tcyB] + M6G65_22585 [tcyA] (relation type not given).
- Lipoprotein is linked to the complex of M6G65_10950 [lolD] + M6G65_10955 [lolC_E_F] (relation type not given).
- Putrescine is linked to the complex of M6G65_16880 [potI] + M6G65_03695 [potF] + M6G65_16885 [potH] (relation type not given).
- Lipopolysaccharide is linked to the complex of lptB + lptG + lptF (relation type not given).
- Heme is linked to the complex of ccmA + ccmB + M6G65_30815 [ccmC] (relation type not given).
- Maltose/Maltodextrin is linked to ugpC (relation type not given).
- Betaine/Choline/L-Proline is linked to the complex of M6G65_28750 [opuA] + M6G65_28745 [opuBD]/M6G65_28755 [opuBD] + M6G65_28760 [opuC] (relation type not given).
- Galactose oligosaccharide/Cyclomaltodextrin/Maltodextrin is linked to ugpC (relation type not given).
- L-Valine/L-Leucine/L-Isoleucine is linked to the complex of M6G65_00280 [livF] group (M6G65_00280 [livF], M6G65_07315 [livF], M6G65_08710 [livF], M6G65_12245 [livF], M6G65_24000 [livF]) + M6G65_07320 [livG] group (M6G65_07320 [livG], M6G65_17860 [livG], M6G65_24005 [livG], M6G65_25870 [livG], M6G65_00275 [livG], M6G65_08690 [livG], M6G65_12240 [livG]) + livM/M6G65_00295 [livM]/M6G65_04695 [livM] + M6G65_00290 [livH] group (M6G65_00290 [livH], M6G65_04700 [livH], M6G65_07325 [livH], M6G65_08695 [livH], M6G65_12230 [livH], M6G65_17865 [livH], M6G65_24010 [livH], M6G65_25875 [livH]) + M6G65_00285 [livK] group (M6G65_00285 [livK], M6G65_04705 [livK], M6G65_04735 [livK], M6G65_06190 [livK], M6G65_07330 [livK], M6G65_08705 [livK], M6G65_12255 [livK], M6G65_17870 [livK], M6G65_18205 [livK], M6G65_21670 [livK], M6G65_22720 [livK], M6G65_22830 [livK], M6G65_23790 [livK], M6G65_24015 [livK], M6G65_25880 [livK], M6G65_26270 [livK], M6G65_31490 [livK]) (relation type not given).
- Melibiose/Raffinose/Isomaltotriose is linked to the complex of ugpC + M6G65_24030 [msmG] + M6G65_24025 [msmF] (relation type not given).
- Mannitol/D-Sorbitol is linked to ugpC (relation type not given).
- D-Methionine is linked to the complex of M6G65_00965 [metN]/M6G65_26055 [metN] + M6G65_00960 [metI]/M6G65_26060 [metI] + M6G65_00970 [metQ]/M6G65_26050 [metQ] (relation type not given).
- Urea is linked to the complex of urtE/M6G65_23820 [urtE] + urtD/M6G65_25840 [urtD] + urtC/M6G65_23815 [urtC] + urtB + urtA/M6G65_23805 [urtA]/M6G65_25855 [urtA] (relation type not given).
- Sucrose/Maltose/alpha,alpha-Trehalose is linked to ugpC (relation type not given).
- Oligopeptide is linked to the complex of M6G65_16970 [oppC] + M6G65_16965 [oppB] + M6G65_16960 [oppA] (relation type not given).
- Dipeptide/Heme/5-Aminolevulinate is linked to M6G65_26215 [dppA] (relation type not given).
- Cellobiose is linked to ugpC (relation type not given).
- alpha-1,5-L-Arabinobiose/alpha-1,5-L-Arabinotriose/alpha-1,5-L-Arabinotetraose is linked to ugpC (relation type not given).
- Chitobiose is linked to ugpC (relation type not given).
- Phospholipid is linked to the complex of M6G65_10645 [mlaF] + M6G65_03880 [mlaC] + M6G65_10650 [mlaD] (relation type not given).
- D-Glucose/D-Mannose is linked to ugpC (relation type not given).

Genes
- M6G65_05910: sulfate ABC transporter substrate-binding protein [K23163]
- cysT (M6G65_05915): sulfate ABC transporter permease subunit CysT [K02046]
- cysW (M6G65_05920): sulfate ABC transporter permease subunit CysW [K02047]
- cysA (M6G65_05925): sulfate ABC transporter ATP-binding protein [K02045; EC 7.3.2.3]
- M6G65_29480: extracellular solute-binding protein [K05772]
- M6G65_29490: ABC transporter permease [K05773]
- M6G65_29485: ATP-binding cassette domain-containing protein [K06857; EC 7.3.2.6]
- tauA (M6G65_06225): taurine ABC transporter substrate-binding protein [K15551]
- M6G65_06235: ABC transporter permease subunit [K15552]
- M6G65_06230: ATP-binding cassette domain-containing protein [K10831; EC 7.6.2.7]
- M6G65_01085: ABC transporter substrate-binding protein [K15553]
- M6G65_09065: sulfonate ABC transporter substrate-binding protein [K15553]
- M6G65_09070: aliphatic sulfonate ABC transporter substrate-binding protein [K15553]
- M6G65_09395: ABC transporter substrate-binding protein [K15553]
- M6G65_10400: ABC transporter substrate-binding protein [K15553]
- M6G65_15480: ABC transporter substrate-binding protein [K15553]
- M6G65_26100: aliphatic sulfonate ABC transporter substrate-binding protein [K15553]
- M6G65_26320: aliphatic sulfonate ABC transporter substrate-binding protein [K15553]
- M6G65_31790: aliphatic sulfonate ABC transporter substrate-binding protein [K15553]
- M6G65_31805: aliphatic sulfonate ABC transporter substrate-binding protein [K15553]
- ssuC (M6G65_09060): aliphatic sulfonate ABC transporter permease SsuC [K15554]
- M6G65_15460: ABC transporter permease subunit [K15554]
- M6G65_24790: ABC transporter permease [K15554]
- M6G65_31800: ABC transporter permease [K15554]
- M6G65_09055: ATP-binding cassette domain-containing protein [K15555; EC 7.6.2.14]
- M6G65_15455: ABC transporter ATP-binding protein [K15555; EC 7.6.2.14]
- M6G65_24795: ABC transporter ATP-binding protein [K15555; EC 7.6.2.14]
- M6G65_27390: ABC transporter ATP-binding protein [K15555; EC 7.6.2.14]
- modA (M6G65_02400): molybdate ABC transporter substrate-binding protein [K02020]
- M6G65_31435: substrate-binding domain-containing protein [K02020]
- modB (M6G65_02405): molybdate ABC transporter permease subunit [K02018]
- M6G65_03695: polyamine ABC transporter substrate-binding protein [K11073]
- M6G65_16880: ABC transporter permease subunit [K11074]
- M6G65_16885: ABC transporter permease subunit [K11075]
- M6G65_28760: ABC transporter substrate-binding protein [K05845]
- M6G65_28745: ABC transporter permease [K05846]
- M6G65_28755: ABC transporter permease [K05846]
- M6G65_28750: ABC transporter ATP-binding protein [K05847; EC 7.6.2.9]
- ugpC (M6G65_17005): sn-glycerol-3-phosphate ABC transporter ATP-binding protein UgpC [K10112; EC 7.5.2.-]
- M6G65_24025: sugar ABC transporter permease [K10118]
- M6G65_24030: carbohydrate ABC transporter permease [K10119]
- M6G65_13135: sugar-binding protein [K10546]
- M6G65_13145: sugar ABC transporter permease [K10547]
- M6G65_13140: sugar ABC transporter ATP-binding protein [K10548; EC 7.5.2.-]
- M6G65_03880: ABC transporter substrate-binding protein [K07323]
- M6G65_10650: MCE family protein [K02067]
- M6G65_10645: ABC transporter ATP-binding protein [K02065]
- pstS (M6G65_02340): phosphate ABC transporter substrate-binding protein PstS [K02040]
- pstC (M6G65_02345): phosphate ABC transporter permease subunit PstC [K02037]
- pstA (M6G65_02350): phosphate ABC transporter permease PstA [K02038]
- pstB (M6G65_02355): phosphate ABC transporter ATP-binding protein PstB [K02036; EC 7.3.2.1]
- M6G65_09310: putative selenate ABC transporter substrate-binding protein [K02044]
- phnD (M6G65_26250): phosphate/phosphite/phosphonate ABC transporter substrate-binding protein [K02044]
- phnD (M6G65_27940): phosphonate ABC transporter substrate-binding protein [K02044]
- M6G65_09300: ABC transporter permease [K02042]
- phnE (M6G65_26260): phosphonate ABC transporter, permease protein PhnE [K02042]
- phnE (M6G65_26265): phosphonate ABC transporter, permease protein PhnE [K02042]
- phnE (M6G65_27945): phosphonate ABC transporter, permease protein PhnE [K02042]
- phnE (M6G65_27950): phosphonate ABC transporter, permease protein PhnE [K02042]
- M6G65_09305: ATP-binding cassette domain-containing protein [K02041; EC 7.3.2.2]
- phnC (M6G65_26255): phosphonate ABC transporter ATP-binding protein [K02041; EC 7.3.2.2]
- phnC (M6G65_27935): phosphonate ABC transporter ATP-binding protein [K02041; EC 7.3.2.2]
- M6G65_00035: amino acid ABC transporter substrate-binding protein [K10001]
- M6G65_12260: amino acid ABC transporter substrate-binding protein [K10001]
- M6G65_21095: amino acid ABC transporter substrate-binding protein [K10001]
- M6G65_12270: ABC transporter permease subunit [K10002]
- M6G65_12265: amino acid ABC transporter permease [K10003]
- M6G65_12275: amino acid ABC transporter ATP-binding protein [K10004; EC 7.4.2.1]
- M6G65_22585: amino acid ABC transporter substrate-binding protein [K02424]
- M6G65_22590: amino acid ABC transporter permease [K10009]
- M6G65_22595: amino acid ABC transporter ATP-binding protein [K10010; EC 7.4.2.1]
- M6G65_00285: ABC transporter substrate-binding protein [K01999]
- M6G65_04705: ABC transporter substrate-binding protein [K01999]
- M6G65_04735: ABC transporter substrate-binding protein [K01999]
- M6G65_06190: branched-chain amino acid ABC transporter substrate-binding protein [K01999]
- M6G65_07330: ABC transporter substrate-binding protein [K01999]
- M6G65_08705: ABC transporter substrate-binding protein [K01999]
- M6G65_12255: branched-chain amino acid ABC transporter substrate-binding protein [K01999]
- M6G65_17870: ABC transporter substrate-binding protein [K01999]
- M6G65_18205: ABC transporter substrate-binding protein [K01999]
- M6G65_21670: ABC transporter substrate-binding protein [K01999]
- M6G65_22720: branched-chain amino acid ABC transporter substrate-binding protein [K01999]
- M6G65_22830: ABC transporter substrate-binding protein [K01999]
- M6G65_23790: transporter substrate-binding domain-containing protein [K01999]
- M6G65_24015: ABC transporter substrate-binding protein [K01999]
- M6G65_25880: ABC transporter substrate-binding protein [K01999]
- M6G65_26270: ABC transporter substrate-binding protein [K01999]
- M6G65_31490: branched-chain amino acid ABC transporter substrate-binding protein [K01999]
- M6G65_00290: branched-chain amino acid ABC transporter permease [K01997]
- M6G65_04700: branched-chain amino acid ABC transporter permease [K01997]
- M6G65_07325: branched-chain amino acid ABC transporter permease [K01997]
- M6G65_08695: branched-chain amino acid ABC transporter permease [K01997]
- M6G65_12230: branched-chain amino acid ABC transporter permease [K01997]
- M6G65_17865: branched-chain amino acid ABC transporter permease [K01997]
- M6G65_24010: branched-chain amino acid ABC transporter permease [K01997]
- M6G65_25875: branched-chain amino acid ABC transporter permease [K01997]
- M6G65_00295: branched-chain amino acid ABC transporter permease [K01998]
- M6G65_04695: branched-chain amino acid ABC transporter permease [K01998]
- M6G65_07320: branched-chain amino acid ABC transporter ATP-binding protein/permease [K01995]
- livM (M6G65_12235): high-affinity branched-chain amino acid ABC transporter permease LivM [K01998]
- M6G65_17860: branched-chain amino acid ABC transporter ATP-binding protein/permease [K01995]
- M6G65_24005: branched-chain amino acid ABC transporter ATP-binding protein/permease [K01995]
- M6G65_25870: ATP-binding cassette domain-containing protein [K01995]
- M6G65_00275: ABC transporter ATP-binding protein [K01995]
- M6G65_08690: ABC transporter ATP-binding protein [K01995]
- M6G65_12240: ABC transporter ATP-binding protein [K01995]
- M6G65_00280: ABC transporter ATP-binding protein [K01996]
- M6G65_07315: ABC transporter ATP-binding protein [K01996]
- M6G65_08710: ABC transporter ATP-binding protein [K01996]
- M6G65_12245: ABC transporter ATP-binding protein [K01996]
- M6G65_24000: ABC transporter ATP-binding protein [K01996]
- M6G65_00970: MetQ/NlpA family ABC transporter substrate-binding protein [K02073]
- M6G65_26050: MetQ/NlpA family ABC transporter substrate-binding protein [K02073]
- M6G65_00960: ABC transporter permease [K02072]
- M6G65_26060: ABC transporter permease [K02072]
- M6G65_00965: ATP-binding cassette domain-containing protein [K02071]
- M6G65_26055: ATP-binding cassette domain-containing protein [K02071]
- urtA (M6G65_08670): urea ABC transporter substrate-binding protein [K11959]
- urtA (M6G65_19645): urea ABC transporter substrate-binding protein [K11959]
- M6G65_23805: substrate-binding protein [K11959]
- M6G65_25855: transporter substrate-binding protein [K11959]
- urtB (M6G65_08665): urea ABC transporter permease subunit UrtB [K11960]
- urtB (M6G65_25850): urea ABC transporter permease subunit UrtB [K11960]
- urtC (M6G65_08660): urea ABC transporter permease subunit UrtC [K11961]
- urtC (M6G65_19655): urea ABC transporter permease subunit UrtC [K11961]
- M6G65_23815: ATP-binding cassette domain-containing protein [K11961]
- urtC (M6G65_25845): urea ABC transporter permease subunit UrtC [K11961]
- urtD (M6G65_08655): urea ABC transporter ATP-binding protein UrtD [K11962]
- urtD (M6G65_19660): urea ABC transporter ATP-binding protein UrtD [K11962]
- M6G65_25840: ATP-binding cassette domain-containing protein [K11962]
- urtE (M6G65_08650): urea ABC transporter ATP-binding subunit UrtE [K11963]
- urtE (M6G65_19665): urea ABC transporter ATP-binding subunit UrtE [K11963]
- M6G65_23820: ABC transporter ATP-binding protein [K11963]
- urtE (M6G65_25835): urea ABC transporter ATP-binding subunit UrtE [K11963]
- M6G65_16960: peptide ABC transporter substrate-binding protein [K15580]
- M6G65_16965: ABC transporter permease subunit [K15581]
- M6G65_16970: ABC transporter permease subunit [K15582]
- M6G65_26215: ABC transporter substrate-binding protein [K12368]
- M6G65_20290: extracellular solute-binding protein [K13893]
- M6G65_20295: extracellular solute-binding protein [K13893]
- M6G65_20300: microcin C ABC transporter permease YejB [K13894]
- M6G65_25045: ABC transporter permease [K13895]
- M6G65_03370: ABC transporter ATP-binding protein [K13896]
- M6G65_29855: capsule biosynthesis protein [K10107]
- M6G65_05375: ABC transporter permease [K09688]
- M6G65_10955: lipoprotein-releasing ABC transporter permease subunit [K09808]
- M6G65_10950: ABC transporter ATP-binding protein [K09810; EC 7.6.2.-]
- ccmD (M6G65_30810): heme exporter protein CcmD [K02196]
- M6G65_30815: heme ABC transporter permease [K02195]
- ccmB (M6G65_33075): heme exporter protein CcmB [K02194]
- ccmA (M6G65_33070): heme ABC exporter ATP-binding protein CcmA [K02193; EC 7.6.2.5]
- lptF (M6G65_13535): LPS export ABC transporter permease LptF [K07091]
- lptG (M6G65_13540): LPS export ABC transporter permease LptG [K11720]
- lptB (M6G65_19790): LPS export ABC transporter ATP-binding protein [K06861; EC 7.5.2.5]
- M6G65_18275: ABC transporter permease [K09811]
- ftsE (M6G65_18270): cell division ATP-binding protein FtsE [K09812]
- M6G65_19255: ABC transporter ATP-binding protein/permease [K11085; EC 7.5.2.6]
- M6G65_05595: ABC transporter ATP-binding protein/permease [K24821]
- M6G65_14015: ABC transporter ATP-binding protein/permease [K18893]
- M6G65_05125: type I secretion system permease/ATPase [K12536]
- M6G65_27705: type I secretion system permease/ATPase [K12536]
